Protein biosynthesis > organelle machinery > plastidial ribosome biogenesis > large ribosomal subunit proteome > component bL33c
Manihot esculenta, MapMan bin assignment (MapMan store resource 540)

Identifier: 17.6.2.2.28
Parent bin: Protein biosynthesis > organelle machinery > plastidial ribosome biogenesis > large ribosomal subunit proteome

Genes assigned to this bin (1):
- rpl33 (ribosomal protein L33)
